Fatty acid oxidation in Butyricimonas synergistica DSM 23225
Subsystem of AGORA2 Butyricimonas synergistica DSM 23225, a genome-scale metabolic model of Butyricimonas synergistica DSM 23225, version 2.01. It holds 9 reactions and 6 genes.

1. acetyl-CoA C-acyltransferase (butanoyl-CoA) (r) (ACACT2r), EC 2.3.1.16
   Acetyl-CoA + Butanoyl-CoA <-> 3-Oxohexanoyl-CoA + CoA  (cytosol)
   Genes: g.29568.CDS.1005 or g.29568.CDS.1005

2. acetyl-CoA C-acyltransferase (hexanoyl-CoA) (r) (ACACT3r), EC 2.3.1.16
   Acetyl-CoA + Hexanoyl-CoA (n-C6:0CoA) <-> 3-Oxooctanoyl-CoA + CoA  (cytosol)
   Genes: g.29568.CDS.1005

3. acetyl-CoA C-acyltransferase (octanoyl-CoA) (r) (ACACT4r), EC 2.3.1.16
   Acetyl-CoA + Octanoyl-CoA (n-C8:0CoA) <-> 3-Oxodecanoyl-CoA + CoA  (cytosol)
   Genes: g.29568.CDS.1005

4. acetyl-CoA C-acyltransferase (decanoyl-CoA) (r) (ACACT5r), EC 2.3.1.16
   Acetyl-CoA + Decanoyl-CoA (n-C10:0CoA) <-> 3-Oxododecanoyl-CoA + CoA  (cytosol)
   Genes: g.29568.CDS.1005

5. acetyl-CoA C-acyltransferase (dodecanoyl-CoA) (r) (ACACT6r), EC 2.3.1.16
   Acetyl-CoA + Dodecanoyl-CoA (n-C12:0CoA) <-> 3-Oxotetradecanoyl-CoA + CoA  (cytosol)
   Genes: g.29568.CDS.1005

6. acetyl-CoA C-acyltransferase (tetradecanoyl-CoA) (r) (ACACT7r), EC 2.3.1.16
   Acetyl-CoA + Tetradecanoyl-CoA (n-C14:0CoA) <-> 3-oxopalmitoyl-CoA(4-) + CoA  (cytosol)
   Genes: g.29568.CDS.1005

7. Acetyl Coenzyme A Carboxylase (ACCOAC), EC 6.4.1.2
   Acetyl-CoA + ATP + Bicarbonate -> ADP + H+ + Malonyl-CoA + phosphate  (cytosol)
   Genes: 1121129.3.peg.682

8. Malonyl Coenzyme A-Acp Transacylase (MCOATA), EC 2.3.1.85
   acyl carrier protein + Malonyl-CoA <-> CoA + Malonyl-[acyl-carrier protein]  (cytosol)
   Genes: 1121129.3.peg.682

9. Acetyl Coenzyme A Acp Transacylase (ACOATA), EC 2.3.1.38
   acyl carrier protein + Acetyl-CoA <-> Acetyl-ACP + CoA  (cytosol)
   Genes: (g.29568.CDS.2040 or g.29568.CDS.1953 or g.29568.CDS.562) and g.29568.CDS.1545